L-histidine degradation into L-glutamate in Bacteriovorax stolpii

Class: Amino-acid degradation. Proteins placed by automatic annotation (unreviewed entries).

Sub-pathway: N-formimidoyl-L-glutamate from L-histidine
Step 1 of 3: histidine ammonia-lyase (EC 4.3.1.3). Genes: hutH (C0V70_18760, A0A2K9NX62)
  L-histidine = trans-urocanate + NH4(+) [RHEA:21232]
Step 2 of 3: urocanate hydratase (EC 4.2.1.49). Genes: hutU (C0V70_18765, A0A2K9NX87)
  4-imidazolone-5-propanoate = trans-urocanate + H2O [RHEA:13101]
